A KEGG organism pathway
Organism: Mycobacterium ostraviense (Prokaryotes > Bacteria > Actinomycetota > Mycobacterium)
The steps and any description are KEGG's general ones. This genome's genes are matched to them by orthology.
Only part of this genome's gene assignments is listed here.

Genes:
- LTS72_27035: chemotaxis protein CheB [K03412; EC 3.1.1.61, 3.5.1.44]
- LTS72_27025: PAS domain S-box protein [K13924; EC 2.1.1.80, 3.1.1.61]

The pathway described above: Bacterial chemotaxis - Mycobacterium ostraviense
KEGG pathway mot02030
Class: Cellular Processes > Cell motility
